Pantothenate and CoA biosynthesis - Halomonas kashgarensis
KEGG pathway hka00770
Organism: Halomonas kashgarensis (Prokaryotes > Bacteria > other Gammaproteobacteria > Halomonas)
Derived from the reference map by orthology, which does not show that the pathway is active here.
Only part of this genome's gene assignments is listed here.
Class: Metabolism > Metabolism of cofactors and vitamins

[Reactions]
* 3-Methyl-2-oxobutanoic acid => 2-Dehydropantoate. 5,10-Methylenetetrahydrofolate + 3-Methyl-2-oxobutanoic acid + H2O <=> Tetrahydrofolate + 2-Dehydropantoate (R01226, EC 2.1.2.11). Catalysed by 3-methyl-2-oxobutanoate hydroxymethyltransferase: panB (R5M92_13085).
* L-Aspartate => beta-Alanine. L-Aspartate <=> beta-Alanine + CO2 (R00489, EC 4.1.1.11). Catalysed by aspartate 1-decarboxylase: R5M92_13095.
* Pantetheine 4'-phosphate <=> Dephospho-CoA. Dephospho-CoA + H2O <=> Pantetheine 4'-phosphate + AMP (R03036, EC 3.6.1.9). Catalysed by nucleoside triphosphate diphosphatase: mazG (R5M92_06330).
* Pyruvate => (S)-2-Acetolactate. (S)-2-Acetolactate + CO2 <=> 2 Pyruvate (R00226, EC 2.2.1.6). Catalysed by acetolactate synthase I/III small subunit: ilvN (R5M92_13815).
* (S)-2-Acetolactate => (R)-2,3-Dihydroxy-3-methylbutanoate. (R)-2,3-Dihydroxy-3-methylbutanoate + NADP+ <=> (S)-2-Acetolactate + NADPH + H+ (R04439, EC 1.1.1.86). Catalysed by ketol-acid reductoisomerase: ilvC (R5M92_13805).
* (R)-2,3-Dihydroxy-3-methylbutanoate => 3-Methyl-2-oxobutanoic acid. (R)-2,3-Dihydroxy-3-methylbutanoate <=> 3-Methyl-2-oxobutanoic acid + H2O (R04441, EC 4.2.1.9). Catalysed by dihydroxy-acid dehydratase: ilvD (R5M92_07525), ilvD (R5M92_08305).
* 5,6-Dihydrouracil => 3-Ureidopropionate. 5,6-Dihydrouracil + H2O <=> 3-Ureidopropionate (R02269, EC 3.5.2.2). Catalysed by dihydropyrimidinase: hydA (R5M92_11040).

[Modules complete in this genome]
* Valine/isoleucine biosynthesis, pyruvate => valine / 2-oxobutanoate => isoleucine (M00019)
